Photosynthesis > photophosphorylation > chlororespiration > NADH dehydrogenase-like (NDH) complex > lumen subcomplex L > component PnsL3/PQL2
Zostera marina, MapMan bin assignment (PLAZA 5.0)

Identifier: 1.1.8.1.4.3
Parent bin: Photosynthesis > photophosphorylation > chlororespiration > NADH dehydrogenase-like (NDH) complex > lumen subcomplex L

Genes assigned to this bin (1):
- Zosma03g24780
